Proqueforti (Penicillium-GEMs): stellatic acid biosynthesis
Organism: Penicillium roqueforti
4 reactions.
The model file names no subsystems; reactions are grouped by the subsystem or pathway that their identifiers have in BiGG, VMH, KEGG or MetaCyc, so a group may be only a fragment of its pathway.

1. no name ENZRXN-24325
   geranylfarnesyl diphosphate → diphosphate + stellata-2,6,19-triene  (CCO-CYTOSOL)
   Genes: unknown gene

2. no name ENZRXN-24326
   oxygen + NADPH + stellata-2,6,19-triene + H+ → stellatic alcohol + NADP+ + H2O  (CCO-CYTOSOL)
   Genes: unknown gene

3. no name ENZRXN-24327
   oxygen + stellatic alcohol + NADPH + H+ → stellatic aldehyde + 2 H2O + NADP+  (CCO-CYTOSOL)
   Genes: unknown gene

4. no name ENZRXN-24328
   NADPH + stellatic aldehyde + H+ + oxygen → H+ + NADP+ + H2O + stellatate  (CCO-CYTOSOL)
   Genes: unknown gene